# Cell wall organisation > hemicellulose > heteromannan > biosynthesis > galactoglucomannan galactosyltransferase (MUCI10)

Organism: Helianthus annuus
Source: MapMan bin assignment (PLAZA 5.0)

Genes assigned to this bin (5):
- HanXRQChr07g0206681
- HanXRQChr09g0255441
- HanXRQChr09g0255451
- HanXRQChr11g0323101
- HanXRQChr17g0543451

Identifier: 21.2.3.1.3
Parent bin: Cell wall organisation > hemicellulose > heteromannan > biosynthesis
